1,6-anhydro-N-acetylmuramate degradation in Marinactinospora thermotolerans DSM 45154

Class: Amino-sugar metabolism. Proteins placed by automatic annotation (unreviewed entries).

Member: anhydro-N-acetylmuramic acid kinase (EC 2.7.1.170). Genes: anmK (SAMN02745673_04255, A0A1T4SZP4)
  1,6-anhydro-N-acetyl-beta-muramate + ATP + H2O = N-acetyl-D-muramate 6-phosphate + ADP + H(+) [RHEA:24952]
